Fatty acid beta-oxidation in Nitrosomonas oligotropha

Class: Lipid metabolism. Proteins placed by automatic annotation (unreviewed entries).

Member: long-chain-acyl-CoA dehydrogenase (EC 1.3.8.8); medium-chain acyl-CoA dehydrogenase (EC 1.3.8.7). Genes: SAMN05216333_11146 (A0A1H8QA13)
  a long-chain 2,3-saturated fatty acyl-CoA + oxidized [electron-transfer flavoprotein] + H(+) = a long-chain (2E)-enoyl-CoA + reduced [electron-transfer flavoprotein] [RHEA:17721]
  a medium-chain 2,3-saturated fatty acyl-CoA + oxidized [electron-transfer flavoprotein] + H(+) = a medium-chain (2E)-enoyl-CoA + reduced [electron-transfer flavoprotein] [RHEA:14477]
Member: 3-hydroxyacyl-CoA dehydrogenase (EC 1.1.1.35). Genes: SAMN05216333_11110 (A0A1H8Q6F0)
  a (3S)-3-hydroxyacyl-CoA + NAD(+) = a 3-oxoacyl-CoA + NADH + H(+) [RHEA:22432]
